# Chromatin organisation > post-translational histone modification > histone deacetylation

Organism: Allium sativum
Source: MapMan bin assignment (PLAZA 5.0)

Chromatin organisation > post-translational histone modification > histone deacetylation > HD1 histone deacetylase family (21):
- Asa1G01697
- Asa7G04160
- Asa4G02314
- Asa8G06035
- Asa7G01611
- Asa5G01288
- Asa3G02457
- Asa8G05658
- Asa3G00067
- Asa8G01456
- Asa6G03830
- Asa7G04164
- Asa0G01362
- Asa7G01509
- Asa6G07102
- Asa6G01279
- Asa7G01410
- Asa8G03700
- Asa7G06737
- Asa1G02037
- Asa5G01249

Chromatin organisation > post-translational histone modification > histone deacetylation > HD2 histone deacetylase (11):
Asa0G03696 Asa0G05546 Asa2G00626 Asa2G04028 Asa4G00481 Asa5G01656 Asa6G04429 Asa8G01124 Asa8G01253 Asa8G01582 Asa8G01585

Chromatin organisation > post-translational histone modification > histone deacetylation > SIRTUIN histone deacetylase (2):
Asa8G04553, Asa8G03004

Identifier: 12.3.2
Parent bin: Chromatin organisation > post-translational histone modification
Child terms with annotated genes: Chromatin organisation > post-translational histone modification > histone deacetylation > HD1 histone deacetylase family (21); Chromatin organisation > post-translational histone modification > histone deacetylation > HD2 histone deacetylase (11); Chromatin organisation > post-translational histone modification > histone deacetylation > SIRTUIN histone deacetylase (2)
